# Tuberculosis - Mustela lutreola (European mink)
KEGG pathway mlk05152
Organism: Mustela lutreola (European mink) (Eukaryotes > Animals > Mammals > Carnivora)
Projected from a reference pathway through KEGG orthologs, so not all of it need apply to this organism.
Class: Human Diseases > Infectious disease: bacterial

Tuberculosis, or TB, is an infectious disease caused by Mycobacterium tuberculosis. One third of the world's population is thought to be infected with TB. About 90% of those infected result in latent infections, and about 10% of latent infections develop active diseases when their immune system is impaired due to the age, other diseases such as AIDS or exposure to immunosuppressive drugs. TB is transmitted through the air and primarily attacks the lungs, then it can spread by the circulatory system to other parts of body. Once TB bacilli have entered the host by the respiratory route and infected macrophages in the lungs, they interfere with phagosomal maturation, antigen presentation, apoptosis and host immune system to establish persistent or latent infection.

[Interactions and regulation (reference wiring, genes placed by orthology)]
* TNF activates TNFRSF1A.
* TNFRSF1A activates FADD.
* The complex of TRADD + FADD activates CASP8.
* CASP8 activates CASP10, BID and CASP3.
* BID indirectly activates BAX.
* BAX indirectly activates the complex of 131833963 [CYC]/131834139 [CYC]/131829521 [CYC] + APAF1 + CASP9.
* The complex of 131833963 [CYC]/131834139 [CYC]/131829521 [CYC] + APAF1 + CASP9 activates CASP3.
* IFNG activates IFNGR1.
* IFNGR2 activates JAK1/JAK2.
* JAK1/JAK2 activates STAT1 by phosphorylation.
* STAT1 induces expression of CIITA and NOS2.
* CIITA activates RFX5/RFXANK/RFXAP, NFYA/NFYC/131817687 [NFYB] and CREB1.
* CREB1 induces expression of 131834264 [MHC2] group (131834264 [MHC2], 131834265 [MHC2], 131834269 [MHC2], 131834270 [MHC2], 131834274 [MHC2], 131834279 [MHC2], 131834280 [MHC2], 131834281 [MHC2], 131834282 [MHC2], 131834285 [MHC2], 131834286 [MHC2], 131834287 [MHC2], 131830546 [MHC2], 131833234 [MHC2]) and CD74.
* NFYA/NFYC/131817687 [NFYB] induces expression of 131834264 [MHC2] group and CD74.
* RFX5/RFXANK/RFXAP induces expression of 131834264 [MHC2] group and CD74.
* Calcium cation indirectly activates CASP9 and CAMK2G group (CAMK2G, CAMK2D, CAMK2B, CAMK2A).
* CAMK2G group activates STAT1 by phosphorylation.
* AKT1/AKT3/AKT2 inhibits BAD by phosphorylation.
* BAD dissociates from BCL2.
* BCL2 indirectly inhibits the complex of 131833963 [CYC]/131834139 [CYC]/131829521 [CYC] + APAF1 + CASP9.
* 131833963 [CYC]/131834139 [CYC]/131829521 [CYC] activates CASP3.
* Mycobacterial trehalose dimycolate/Trehalose-6,6'-dibehenate activates 131838494 [CLEC4E].
* IL10 activates IL10RA.
* IL10RA inhibits CTSS.
* CTSS indirectly activates RFX5/RFXANK/RFXAP and NFYA/NFYC/131817687 [NFYB].
* CTSS activates CREB1.
* The complex of 131838494 [CLEC4E] + FCER1G activates SYK.
* SYK activates CARD9.
* The complex of CLEC7A + SRC activates SYK.
* The complex of CARD9 + MALT1 + BCL10 indirectly activates NFKB1/RELA.
* NFKB1/RELA induces expression of CEBPB/CEBPG, NOS2, TNF, IL6, IL12A/IL12B, IL18/131813672 [IL18], IL23A and IL1A/IL1B.
* CEBPB/CEBPG inhibits CIITA.
* Lipoarabinomannan activates the complex of TLR2 + TLR1/TLR6.
* The complex of TLR2 + TLR1/TLR6 activates MYD88.
* Triacylated phosphatidyl-myo-inositol dimannoside/Tetraacylated phosphatidyl-myo-inositol dimannoside/Triacylated phosphatidyl-myo-inositol hexamannoside activates the complex of TLR2 + TLR1/TLR6.
* Lipomannan activates the complex of TLR2 + TLR1/TLR6.
* CD14 activates TLR2.
* The complex of MYD88 + TIRAP activates IRAK4 and FADD.
* The complex of MYD88 + TIRAP indirectly activates 131838536 [CYP27B1] and VDR.
* IRAK4 activates IRAK1/IRAK2.
* IRAK1/IRAK2 activates TRAF6.
* TRAF6 indirectly activates NFKB1/RELA, MAPK12 group (MAPK12, MAPK11, MAPK13, MAPK14), MAPK1/MAPK3 and MAPK8/MAPK10/MAPK9.
* MAPK12 group indirectly induces expression of NOS2, TNF, IL6, IL12A/IL12B, IL18/131813672 [IL18], IL23A and IL1A/IL1B.
* MAPK8/MAPK10/MAPK9 indirectly induces expression of NOS2, TNF, IL6, IL12A/IL12B, IL18/131813672 [IL18], IL23A and IL1A/IL1B.
* MAPK1/MAPK3 indirectly induces expression of NOS2, TNF, IL6, IL12A/IL12B, IL18/131813672 [IL18], IL23A and IL1A/IL1B.
* VDR indirectly activates CAMP.
* NOD2 activates RIPK2/131814629 [RIPK2].
* RIPK2/131814629 [RIPK2] indirectly activates NFKB1/RELA, MAPK12 group, MAPK1/MAPK3 and MAPK8/MAPK10/MAPK9.
* HSPA9 activates the complex of TLR2 + TLR1/TLR6 and TLR4.
* TLR4 activates MYD88.
* HSPD1/131833857 [groEL] activates TLR4.
* Lipopolysaccharide activates TLR4.
* Mannose-capped lipoarabinomannan inhibits the complex of TLR2 + TLR1/TLR6.
* CD14 activates TLR4.
* RHOA/131811641 [RHOA] activates RAF1 by phosphorylation.
* RAF1 activates NFKB1/RELA by phosphorylation.
* 131824000 [TLR9] activates MYD88.
* MYD88 indirectly induces expression of 131812130 [IFNA] group (131812130 [IFNA], 131812466 [IFNA], 131812513 [IFNA], 131812526 [IFNA], 131812530 [IFNA], 131812531 [IFNA], 131812533 [IFNA], 131812535 [IFNA], 131812554 [IFNA], 131812572 [IFNA], 131812581 [IFNA], 131812595 [IFNA], 131812613 [IFNA], 131812617 [IFNA], 131812618 [IFNA], 131812658 [IFNA], 131812659 [IFNA], 131812838 [IFNA]) and IFNB1.
* Triacylated phosphatidyl-myo-inositol hexamannoside/Tetraacylated phosphatidyl-myo-inositol hexamannoside activates CD209.
* CD209 binds the complex of ARHGEF12 + RHOA/131811641 [RHOA] and the complex of LSP1 + KSR1 + PLK3.
* CD209 indirectly activates IL10 and TGFB1/TGFB2/TGFB3.
* The complex of LSP1 + KSR1 + PLK3 binds RAF1.
* Lipomannan activates CD209.
* Mannose-capped lipoarabinomannan activates CD209.
* C3 activates CR1.
* Calcitriol activates VDR.
* Triacylated phosphatidyl-myo-inositol dimannoside/Tetraacylated phosphatidyl-myo-inositol dimannoside/Triacylated phosphatidyl-myo-inositol hexamannoside activates the complex of ITGB2 + ITGAM.
* C3 activates the complex of ITGAX + ITGB2 and the complex of ITGB2 + ITGAM.
* 1-Phosphatidyl-D-myo-inositol activates PIK3C3.
* The complex of RAB5A group (RAB5A, RAB5B, RAB5C, 131813200 [RAB5B]) + PIK3C3 activates 1-Phosphatidyl-1D-myo-inositol 3-phosphate.
* 1-Phosphatidyl-1D-myo-inositol 3-phosphate indirectly activates EEA1.
* The complex of EEA1 + RAB5A group indirectly activates RAB7A.
* RAB7A indirectly activates CTSD, ATP6V0A2 group (ATP6V0A2, ATP6V0A4, TCIRG1, ATP6V0A1, ATP6V0D2, ATP6V0D1, ATP6V1H, ATP6AP1, ATP6V0C, ATP6V0B) and LAMP2/LAMP1.
* Triacylated phosphatidyl-myo-inositol pentamannoside/Tetraacylated phosphatidyl-myo-inositol pentamannoside/Triacylated phosphatidyl-myo-inositol hexamannoside activates MRC1/PLA2R1/MRC2.
* MRC1/PLA2R1/MRC2 indirectly activates IL10 and TGFB1/TGFB2/TGFB3.
* Mannose-capped lipoarabinomannan indirectly inhibits SPHK1/SPHK2.
* Mannose-capped lipoarabinomannan activates MRC1/PLA2R1/MRC2.
* Mannose-capped lipoarabinomannan inhibits the complex of ITGB2 + ITGAM and the complex of ITGAX + ITGB2.
* SPHK1/SPHK2 activates Sphingosine 1-phosphate.
* Calcium cation activates CALML4 group (CALML4, CALM1, CALM2, CALM3, CALML6, 131838058 [CALM], 131839863 [CALM]).
* CALML4 group activates CAMK2G group and PPP3CC group (PPP3CC, PPP3CB, PPP3CA, PPP3R2).
* CAMK2G group activates PIK3C3.

[Genes]
* TNF (131834372): tumor necrosis factor isoform X1 [K03156]
* TNFRSF1A (131838434): tumor necrosis factor receptor superfamily member 1A [K03158]
* TRADD (131817910): tumor necrosis factor receptor type 1-associated DEATH domain protein isoform X1 [K03171]
* FADD (131817074): FAS-associated death domain protein isoform X1 [K02373]
* CASP8 (131827572): caspase-8 isoform X1 [K04398; EC 3.4.22.61]
* CASP10 (131827576): caspase-10 [K04400; EC 3.4.22.63]
* CASP3 (131820467): caspase-3 [K02187; EC 3.4.22.56]
* BID (131838342): BH3-interacting domain death agonist [K04726]
* BAX (131817775): apoptosis regulator BAX [K02159]
* 131833963: cytochrome c [K08738]
* 131834139: cytochrome c [K08738]
* 131829521: cytochrome c [K08738]
* CASP9 (131809520): caspase-9 isoform X1 [K04399; EC 3.4.22.62]
* APAF1 (131839300): apoptotic protease-activating factor 1 isoform X1 [K02084]
* AKT1 (131837056): RAC-alpha serine/threonine-protein kinase [K04456; EC 2.7.11.1]
* AKT3 (131815063): RAC-gamma serine/threonine-protein kinase isoform X1 [K04456; EC 2.7.11.1]
* AKT2 (131817507): RAC-beta serine/threonine-protein kinase isoform X1 [K04456; EC 2.7.11.1]
* BAD (131814653): bcl2-associated agonist of cell death [K02158]
* BCL2 (131811845): apoptosis regulator Bcl-2 isoform X1 [K02161]
* CAMK2G (131828816): calcium/calmodulin-dependent protein kinase type II subunit gamma isoform X1 [K04515; EC 2.7.11.17]
* CAMK2D (131828862): calcium/calmodulin-dependent protein kinase type II subunit delta isoform X1 [K04515; EC 2.7.11.17]
* CAMK2B (131829200): calcium/calmodulin-dependent protein kinase type II subunit beta isoform X1 [K04515; EC 2.7.11.17]
* CAMK2A (131831765): calcium/calmodulin-dependent protein kinase type II subunit alpha isoform X1 [K04515; EC 2.7.11.17]
* IFNG (131839127): interferon gamma [K04687]
* IFNGR1 (131833755): interferon gamma receptor 1 [K05132]
* IFNGR2 (131825325): interferon gamma receptor 2 isoform X1 [K05133]
* JAK1 (131809752): tyrosine-protein kinase JAK1 isoform X1 [K11217; EC 2.7.10.2]
* JAK2 (131813137): tyrosine-protein kinase JAK2 [K04447; EC 2.7.10.2]
* STAT1 (131827656): signal transducer and activator of transcription 1-alpha/beta isoform X1 [K11220]
* CIITA (131819154): MHC class II transactivator isoform X1 [K08060; EC 2.7.11.1]
* RFX5 (131810277): DNA-binding protein RFX5 isoform X1 [K08061]
* RFXANK (131823799): DNA-binding protein RFXANK [K08062]
* RFXAP (131813818): regulatory factor X-associated protein [K08063]
* NFYA (131833937): nuclear transcription factor Y subunit alpha isoform X1 [K08064]
* 131817687: LOW QUALITY PROTEIN: nuclear transcription factor Y subunit beta-like [K08065]
* NFYC (131810413): nuclear transcription factor Y subunit gamma isoform X1 [K08066]
* CREB1 (131827517): cyclic AMP-responsive element-binding protein 1 isoform X1 [K05870]
* 131834264: HLA class II histocompatibility antigen, DP beta 1 chain-like [K06752]
* 131834265: HLA class II histocompatibility antigen, DO alpha chain isoform X1 [K06752]
* 131834269: HLA class II histocompatibility antigen, DM alpha chain isoform X1 [K06752]
* 131834270: HLA class II histocompatibility antigen, DM beta chain isoform X1 [K06752]
* 131834274: HLA class II histocompatibility antigen, DO beta chain [K06752]
* 131834279: HLA class II histocompatibility antigen, DQ beta 2 chain-like isoform X1 [K06752]
* 131834280: HLA class II histocompatibility antigen, DQ beta 1 chain-like isoform X1 [K06752]
* 131834281: HLA class II histocompatibility antigen, DQ alpha 2 chain-like [K06752]
* 131834282: SLA class II histocompatibility antigen, DQ haplotype D alpha chain-like [K06752]
* 131834285: DLA class II histocompatibility antigen, DR-1 beta chain-like isoform X1 [K06752]
* 131834286: HLA class II histocompatibility antigen, DR alpha chain [K06752]
* 131834287: LOW QUALITY PROTEIN: HLA class II histocompatibility antigen, DR alpha chain [K06752]
* 131830546: LOW QUALITY PROTEIN: SLA class II histocompatibility antigen, DQ haplotype D alpha chain-like [K06752]
* 131833234: LOW QUALITY PROTEIN: HLA class II histocompatibility antigen, DP alpha 1 chain [K06752]
* CD74 (131831769): HLA class II histocompatibility antigen gamma chain isoform X1 [K06505]
* EP300 (131839523): histone acetyltransferase p300 [K04498; EC 2.3.1.48]
* CREBBP (131819828): CREB-binding protein isoform X1 [K04498; EC 2.3.1.48]
* IL10 (131815004): interleukin-10 [K05443]
* IL10RA (131836510): interleukin-10 receptor subunit alpha isoform X1 [K05134]
* CTSS (131809393): cathepsin S [K01368; EC 3.4.22.27]
* 131838494: C-type lectin domain family 4 member E-like isoform X1 [K10059]
* FCER1G (131814327): high affinity immunoglobulin epsilon receptor subunit gamma [K07983]
* CLEC7A (131839058): C-type lectin domain family 7 member A isoform X1 [K10074]
* SRC (131807708): proto-oncogene tyrosine-protein kinase Src isoform X1 [K05704; EC 2.7.10.2]
* SYK (131813239): tyrosine-protein kinase SYK isoform X1 [K05855; EC 2.7.10.2]
* CARD9 (131813192): caspase recruitment domain-containing protein 9 [K12794]
* MALT1 (131811081): mucosa-associated lymphoid tissue lymphoma translocation protein 1 isoform X1 [K07369; EC 3.4.22.-]
* BCL10 (131809582): B-cell lymphoma/leukemia 10 [K07368]
* NOD2 (131818263): nucleotide-binding oligomerization domain-containing protein 2 isoform X1 [K10165]
* RIPK2 (131826627): receptor-interacting serine/threonine-protein kinase 2 isoform X1 [K08846; EC 2.7.11.1]
* 131814629: LOW QUALITY PROTEIN: receptor-interacting serine/threonine-protein kinase 2-like [K08846; EC 2.7.11.1]
* HSPA9 (131832100): stress-70 protein, mitochondrial [K04043]
* 131833857: LOW QUALITY PROTEIN: 60 kDa heat shock protein, mitochondrial-like [K04077; EC 5.6.1.7]
* HSPD1 (131827612): 60 kDa heat shock protein, mitochondrial [K04077; EC 5.6.1.7]
* 131807662: lipopolysaccharide-binding protein-like isoform X1 [K05399]
* 131807926: lipopolysaccharide-binding protein-like isoform X1 [K05399]
* TLR2 (131831467): toll-like receptor 2 [K10159]
* TLR1 (131824882): toll-like receptor 1 [K05398]
* TLR6 (131824848): toll-like receptor 6 isoform X1 [K10169]
* TLR4 (131812598): toll-like receptor 4 isoform X1 [K10160]
* CD14 (131832147): monocyte differentiation antigen CD14 [K04391]
* TIRAP (131838437): toll/interleukin-1 receptor domain-containing adapter protein isoform X1 [K05403]
* MYD88 (131824370): myeloid differentiation primary response protein MyD88 isoform X1 [K04729]
* IRAK4 (131838863): interleukin-1 receptor-associated kinase 4 isoform X1 [K04733; EC 2.7.11.1]
* IRAK1 (131820794): interleukin-1 receptor-associated kinase 1 isoform X1 [K04730; EC 2.7.11.1]
* IRAK2 (131824217): interleukin-1 receptor-associated kinase-like 2 isoform X1 [K04731; EC 2.7.11.1]
* TRAF6 (131811444): TNF receptor-associated factor 6 [K03175; EC 2.3.2.27]
* NFKB1 (131829855): nuclear factor NF-kappa-B p105 subunit isoform X1 [K02580]
* RELA (131815578): transcription factor p65 [K04735]
* MAPK12 (131839655): mitogen-activated protein kinase 12 isoform X1 [K04441; EC 2.7.11.24]
* MAPK11 (131839656): mitogen-activated protein kinase 11 [K04441; EC 2.7.11.24]
* MAPK13 (131834189): mitogen-activated protein kinase 13 isoform X1 [K04441; EC 2.7.11.24]
* MAPK14 (131834191): mitogen-activated protein kinase 14 isoform X1 [K04441; EC 2.7.11.24]
* MAPK1 (131811758): mitogen-activated protein kinase 1 [K04371; EC 2.7.11.24]
* MAPK3 (131820131): mitogen-activated protein kinase 3 [K04371; EC 2.7.11.24]
* MAPK8 (131828723): mitogen-activated protein kinase 8 isoform X1 [K04440; EC 2.7.11.24]
* MAPK10 (131831160): mitogen-activated protein kinase 10 isoform X1 [K04440; EC 2.7.11.24]
* MAPK9 (131832665): mitogen-activated protein kinase 9 isoform X1 [K04440; EC 2.7.11.24]
* NOS2 (131816344): nitric oxide synthase, inducible isoform X1 [K13241; EC 1.14.13.39]
* IL6 (131829493): interleukin-6 [K05405]
* IL12A (131824928): interleukin-12 subunit alpha [K05406]
* IL12B (131831849): interleukin-12 subunit beta isoform X1 [K05425]
* IL18 (131835948): interleukin-18 [K05482]
* 131813672: LOW QUALITY PROTEIN: interleukin-18-like [K05482]
* IL23A (131838601): interleukin-23 subunit alpha isoform X1 [K05426]
* IL1A (131840430): interleukin-1 alpha [K04383]
* IL1B (131840429): interleukin-1 beta [K04519]
* CEBPB (131807501): CCAAT/enhancer-binding protein beta [K10048]
* CEBPG (131818943): CCAAT/enhancer-binding protein gamma isoform X1 [K10049]
* 131824000: toll-like receptor 9 isoform X1 [K10161]
* 131812130: interferon alpha-1/2-like [K05414]
* 131812466: interferon alpha-1/2-like [K05414]
* 131812513: interferon alpha-1/2-like [K05414]
* 131812526: interferon alpha-14-like [K05414]
* 131812530: interferon alpha-1/2-like [K05414]
* 131812531: interferon alpha-1/2-like [K05414]
* 131812533: interferon alpha-1/2-like [K05414]
* 131812535: interferon alpha-1/2-like [K05414]
* 131812554: interferon alpha-3-like [K05414]
* 131812572: interferon alpha-1/2-like [K05414]
* 131812581: interferon alpha-1/2-like [K05414]
* 131812595: interferon alpha-1/2-like [K05414]
* 131812613: interferon alpha-1/2-like [K05414]
* 131812617: interferon alpha-1/2-like [K05414]
* 131812618: interferon alpha-1/2-like [K05414]
* 131812658: interferon alpha-1/2-like [K05414]
* 131812659: interferon alpha-1/2-like [K05414]
* 131812838: interferon alpha-1/2-like [K05414]
* IFNB1 (131813182): interferon beta [K05415]
* CD209 (131823434): CD209 antigen isoform X1 [K06563]
* ARHGEF12 (131837245): rho guanine nucleotide exchange factor 12 isoform X1 [K07532]
* 131811641: transforming protein RhoA-like [K04513]
* RHOA (131823928): transforming protein RhoA [K04513]
* LSP1 (131812646): lymphocyte-specific protein 1 [K14957]
* PLK3 (131809630): serine/threonine-protein kinase PLK3 isoform X1 [K08862; EC 2.7.11.21]
* KSR1 (131817117): kinase suppressor of Ras 1 isoform X1 [K14958]
* RAF1 (131824239): RAF proto-oncogene serine/threonine-protein kinase isoform X1 [K04366; EC 2.7.11.1]
* TGFB1 (131817494): transforming growth factor beta-1 proprotein isoform X1 [K13375]
* TGFB2 (131815106): transforming growth factor beta-2 proprotein isoform X1 [K13376]
* TGFB3 (131836852): transforming growth factor beta-3 proprotein [K13377]
* 131838536: 25-hydroxyvitamin D-1 alpha hydroxylase, mitochondrial [K07438; EC 1.14.15.18]
* VDR (131838834): vitamin D3 receptor [K08539]
* CAMP (131823882): cathelicidin antimicrobial peptide isoform X1 [K13916]
* C3 (131823371): complement C3 [K03990]
* CR1 (131814397): complement receptor type 1 isoform X1 [K04011]
* ITGAX (131819471): integrin alpha-X [K06462]
* ITGB2 (131825470): integrin beta-2 [K06464]
* ITGAM (131819539): integrin alpha-M isoform X1 [K06461]
* MRC1 (131838219): macrophage mannose receptor 1 [K06560]
* PLA2R1 (131827178): secretory phospholipase A2 receptor isoform X1 [K06560]
* MRC2 (131815593): C-type mannose receptor 2 isoform X1 [K06560]
* SPHK1 (131816984): sphingosine kinase 1 isoform X1 [K04718; EC 2.7.1.91]
* SPHK2 (131817451): sphingosine kinase 2 isoform X1 [K04718; EC 2.7.1.91]
* CALML4 (131835976): calmodulin-like protein 4 isoform X1 [K02183]
* CALM1 (131836771): calmodulin-1 isoform X1 [K02183]
* 131838058: calmodulin-like protein 3 [K02183]
* 131839863: calmodulin-like [K02183]
* CALM2 (131808503): calmodulin-2 [K02183]
* CALM3 (131817928): calmodulin-3 [K02183]
* CALML6 (131810396): calmodulin-like protein 6 [K02183]
* PIK3C3 (131811092): phosphatidylinositol 3-kinase catalytic subunit type 3 isoform X1 [K00914; EC 2.7.1.137]
* RAB5A (131824499): ras-related protein Rab-5A [K07887]
* RAB5B (131838623): ras-related protein Rab-5B [K07888]
* 131813200: ras-related protein Rab-5B [K07888]
* RAB5C (131816225): ras-related protein Rab-5C [K07889]
* EEA1 (131839260): early endosome antigen 1 isoform X1 [K12478]
* RAB7A (131824289): ras-related protein Rab-7a [K07897; EC 3.6.5.2]
* CTSD (131817810): cathepsin D [K01379; EC 3.4.23.5]
* ATP6V0A2 (131811120): V-type proton ATPase 116 kDa subunit a 2 isoform X1 [K02154]
* ATP6V0A4 (131829819): V-type proton ATPase 116 kDa subunit a 4 [K02154]
* TCIRG1 (131816703): V-type proton ATPase 116 kDa subunit a 3 [K02154]
* ATP6V0A1 (131816803): V-type proton ATPase 116 kDa subunit a 1 isoform X1 [K02154]
* ATP6V0D2 (131826638): V-type proton ATPase subunit d 2 [K02146]
* ATP6V0D1 (131818035): V-type proton ATPase subunit d 1 [K02146]
* ATP6V1H (131826836): V-type proton ATPase subunit H isoform X1 [K02144]
* ATP6AP1 (131821119): V-type proton ATPase subunit S1 [K03662]
* ATP6V0C (131819670): V-type proton ATPase 16 kDa proteolipid subunit c [K02155]
* ATP6V0B (131808820): V-type proton ATPase 21 kDa proteolipid subunit c'' [K03661]
* LAMP2 (131821138): lysosome-associated membrane glycoprotein 2 isoform X1 [K06528]
* LAMP1 (131814125): lysosome-associated membrane glycoprotein 1 isoform X1 [K06528]
* PPP3CC (131834170): serine/threonine-protein phosphatase 2B catalytic subunit gamma isoform isoform X1 [K04348; EC 3.1.3.16]
* PPP3CB (131828824): serine/threonine-protein phosphatase 2B catalytic subunit beta isoform isoform X1 [K04348; EC 3.1.3.16]
* PPP3CA (131829901): protein phosphatase 3 catalytic subunit alpha isoform X1 [K04348; EC 3.1.3.16]
* PPP3R2 (131812695): calcineurin subunit B type 2 [K06268]
* CORO1A (131820127): coronin-1A [K13882]
* FCGR1A (131809831): high affinity immunoglobulin gamma Fc receptor I [K06498]
* 131814734: low affinity immunoglobulin gamma Fc region receptor II-like isoform X1 [K12560]
* 131814889: low affinity immunoglobulin gamma Fc receptor III [K06463]

[Compounds on the reference map, across all species]
Calcium cation; Lipopolysaccharide; 1-Phosphatidyl-D-myo-inositol; Calcidiol; Calcitriol; 1-Phosphatidyl-1D-myo-inositol 3-phosphate; Sphingosine 1-phosphate; Trehalose-6,6'-dibehenate; Mycobacterial trehalose dimycolate; Lipomannan; Triacylated phosphatidyl-myo-inositol pentamannoside; Triacylated phosphatidyl-myo-inositol hexamannoside; Triacylated phosphatidyl-myo-inositol dimannoside; Tetraacylated phosphatidyl-myo-inositol dimannoside; Tetraacylated phosphatidyl-myo-inositol hexamannoside; Tetraacylated phosphatidyl-myo-inositol pentamannoside; Lipoarabinomannan; Mannose-capped lipoarabinomannan

[Related pathways]
* MAPK signaling pathway; Apoptosis; Antigen processing and presentation; Toll-like receptor signaling pathway; NOD-like receptor signaling pathway; JAK-STAT signaling pathway
